NAD metabolism in Coprococcus catus GD 7
Subsystem of AGORA2 Coprococcus catus GD 7, a genome-scale metabolic model of Coprococcus catus GD 7, version 2.01. It holds 18 reactions and 16 genes.

1. L-aspartate oxidase, EC 1.4.3.16
   L-aspartate + H2O + O2 → Hydrogen peroxide + Ammonium + Oxaloacetate  (cytosol)
   Genes: g.3102.peg.2288
   MetaNetX MNXR81763

2. L-aspartate oxidase, EC 1.4.3.16
   L-aspartate + O2 → Hydrogen peroxide + H+ + Iminoaspartate  (cytosol)
   Genes: 717962.3.340.peg
   MetaNetX MNXR81767

3. quinolinate synthase, EC 4.1.99.-
   Dihydroxyacetone phosphate + Iminoaspartate → 2 H2O + phosphate + quinolinate(2-)  (cytosol)
   Genes: 717962.3.343.peg
   MetaNetX MNXR84092

4. Nicotinate-Nucleotide Diphosphorylase (Carboxylating), EC 2.4.2.19
   2 H+ + 5-Phospho-alpha-D-ribose 1-diphosphate + quinolinate(2-) → CO2 + Nicotinate D-ribonucleotide + Diphosphate  (cytosol)
   Genes: 717962.3.341.peg
   Rhea 12736; KEGG R03348; MetaNetX MNXR101980

5. Nicotinate-Nucleotide Adenylyltransferase, EC 2.7.7.1, 2.7.7.18
   ATP + H+ + Nicotinate D-ribonucleotide → Deamino-NAD+ + Diphosphate  (cytosol)
   Genes: 717962.3.1737.peg
   Rhea 22863; KEGG R03005; MetaNetX MNXR101978

6. NAD synthase (nh3), EC 6.3.1.5, 6.3.5.1
   ATP + Deamino-NAD+ + Ammonium → AMP + H+ + NAD+ + Diphosphate  (cytosol)
   Genes: 717962.3.3243.peg
   Rhea 21191; KEGG R00189; MetaNetX MNXR101897

7. NAD Synthase (Glutamine-Hydrolysing), EC 6.3.5.1
   ATP + Deamino-NAD+ + L-glutamine + H2O → AMP + L-glutamate + H+ + NAD+ + Diphosphate  (cytosol)
   Genes: g.3102.peg.2362
   Rhea 24387; KEGG R00257; MetaNetX MNXR97678

8. Nicotinate-nucleotide dimethylbenzimidazole phosphoribosyltransferase, EC 2.4.2.21
   5,6-Dimethylbenzimidazole + Nicotinate D-ribonucleotide → N1-(5-Phospho-alpha-D-ribosyl)-5,6-dimethylbenzimidazole + H+ + Nicotinate  (cytosol)
   Genes: g.3102.peg.128
   MetaNetX MNXR3837

9. NAPRTase, EC 2.4.2.11
   H+ + Nicotinate + 5-Phospho-alpha-D-ribose 1-diphosphate → Nicotinate D-ribonucleotide + Diphosphate  (cytosol)
   Genes: g.3102.peg.2784
   MetaNetX MNXR101910

10. Nicotinate D-Ribonucleotide Phosphohydrolase, EC 3.1.3.-, 3.1.3.5
   H2O + Nicotinate D-ribonucleotide → Nicotinate D-ribonucleoside + phosphate  (cytosol)
   Genes: g.3102.peg.2647
   Rhea 30938; KEGG R03346; MetaNetX MNXR102027

11. nucleotide phosphatase, EC 2.4.2.1
   H+ + Nicotinate + alpha-D-Ribose 1-phosphate ⇌ Nicotinate D-ribonucleoside + phosphate  (cytosol)
   Genes: g.3102.peg.1228
   MetaNetX MNXR3856

12. L-aspartate oxidase, EC 1.4.3.16
   L-aspartate + FMN → Reduced FMN + H+ + Iminoaspartate  (cytosol)
   Genes: 717962.3.peg.340

13. NAD Kinase, EC 2.7.1.23
   ATP + NAD+ → ADP + H+ + NADP+  (cytosol)
   Genes: g.3102.peg.3206
   Rhea 18632; KEGG R00104; MetaNetX MNXR101882

14. NAD kinase (dTTP), EC 2.7.1.23
   dTTP + NAD+ → dTDP + H+ + NADP+  (cytosol)
   Genes: g.3102.peg.3206
   MetaNetX MNXR94325

15. nicotinamide-nucleotide adenylyltransferase, EC 2.7.7.1, 2.7.7.18
   ATP + H+ + NMN → NAD+ + Diphosphate  (cytosol)
   Genes: g.3102.peg.303
   Rhea 21363; KEGG R00137; MetaNetX MNXR95841

16. NMN phosphatase, EC 3.1.3.2
   ADP + H+ + NMN → ATP + N-Ribosylnicotinamide  (cytosol)
   Genes: g.3102.peg.2791
   MetaNetX MNXR4644

17. Purine-Nucleoside Phosphorylase, EC 2.4.2.-, 2.4.2.1
   phosphate + N-Ribosylnicotinamide ⇌ H+ + Nicotinamide + alpha-D-Ribose 1-phosphate  (cytosol)
   Genes: g.3102.peg.1228
   KEGG R02294; MetaNetX MNXR103048

18. nicotinamidase, EC 3.5.1.19
   H2O + Nicotinamide → Nicotinate + Ammonium  (cytosol)
   Genes: g.3102.peg.1493
   MetaNetX MNXR83458